Organism: Theobroma umbraticum. Proteins placed by automatic annotation (unreviewed entries).

Sub-pathway: protoheme from protoporphyrin-IX
Step 1 of 1: protoporphyrin ferrochelatase (EC 4.98.1.1). Genes: LOC110411119 (A0A6J0ZQC8), LOC110428479 (A0A6J1BL25)
  heme b + 2 H(+) = protoporphyrin IX + Fe(2+) [RHEA:22584]

Pathway: protoheme biosynthesis (porphyrin-containing compound metabolism) in Theobroma umbraticum.
